# Exopolysaccharide biosynthesis - Halomonas qinghailakensis
KEGG pathway hqn00543
Organism: Halomonas qinghailakensis (Prokaryotes > Bacteria > other Gammaproteobacteria > Halomonas)
Projected from a reference pathway through KEGG orthologs, so not all of it need apply to this organism.
Only part of this genome's gene assignments is listed here.
Class: Metabolism > Glycan biosynthesis and metabolism

[Genes]
  cysE (M0220_04480): serine O-acetyltransferase [K00640; EC 2.3.1.30]
